Methylglyoxal degradation in Colletotrichum tofieldiae

Class: Secondary metabolite metabolism. Proteins placed by automatic annotation (unreviewed entries).

Sub-pathway: (R)-lactate from methylglyoxal
Step 1 of 2: lactoylglutathione lyase (EC 4.4.1.5). Genes: CT0861_07927 (A0A166X6H8)
  (R)-S-lactoylglutathione = methylglyoxal + glutathione [RHEA:19069]
Step 2 of 2: hydroxyacylglutathione hydrolase (EC 3.1.2.6). Genes: CT0861_06166 (A0A161YGD9)
  an S-(2-hydroxyacyl)glutathione + H2O = a 2-hydroxy carboxylate + glutathione + H(+) [RHEA:21864]
